Pentose phosphate pathway in Seonamhaeicola maritimus

Class: Carbohydrate degradation. Proteins placed by automatic annotation (unreviewed entries).

Sub-pathway: D-glyceraldehyde 3-phosphate and beta-D-fructose 6-phosphate from D-ribose 5-phosphate and D-xylulose 5-phosphate (non-oxidative stage)
Step 2 of 3: transaldolase (EC 2.2.1.2). Genes: fsa (FUA22_08715, A0A5C7GHB1)
  D-sedoheptulose 7-phosphate + D-glyceraldehyde 3-phosphate = D-erythrose 4-phosphate + beta-D-fructose 6-phosphate [RHEA:17053]

Sub-pathway: D-ribulose 5-phosphate from D-glucose 6-phosphate (oxidative stage)
Step 3 of 3: phosphogluconate dehydrogenase (NADP(+)-dependent, decarboxylating) (EC 1.1.1.44). Genes: gndA (FUA22_01550, A0A5C7GKF0)
  6-phospho-D-gluconate + NADP(+) = D-ribulose 5-phosphate + CO2 + NADPH [RHEA:10116]
